MapMan bin: Amino acid metabolism > biosynthesis > shikimate family > tryptophan > phosphoribosyanthranilate isomerase
Species: Cardamine hirsuta
Database: MapMan bin assignment (PLAZA 5.0)
Identifier: 4.1.5.3.3
Parent bin: Amino acid metabolism > biosynthesis > shikimate family > tryptophan

Genes assigned to this bin (1):
- CARHR034480
